Organism: Lathyrus sativus

Inferred computationally, by protein orthology, from the curated rice pathway; names of forms and residue numbers follow that pathway's proteins.

Steps in order:

1. GDP-mannose 4,6-dehydratase
Inputs: GDP-Man [cytosol]
Outputs: H2O [cytosol] + GDP-4-dehydro-6-deoxy-D-mannose [cytoplasm]
Catalysed by: GDP-mannose 4,6-dehydratase [Golgi membrane], GDP-mannose 4,6-dehydratase activity (EC 4.2.1.47)
Where:
  GDP-Man = GDP-alpha-D-mannose(2-)
  GDP-4-dehydro-6-deoxy-D-mannose = GDP-4-dehydro-6-deoxy-alpha-D-mannose
  GDP-mannose 4,6-dehydratase = any of gene-LATHSAT_LOCUS20183, gene-LATHSAT_LOCUS9032, gene-LATHSAT_LOCUS17578, Homologues of NAD dependent epimerase/dehydratase family protein (LOC_OS08G03570.1), Homologues of UDP-glucuronate 4-epimerase (LOC_OS03G14540.1), Homologues of UEL-1, gene-LATHSAT_LOCUS22895, gene-LATHSAT_LOCUS21239
  Homologues of NAD dependent epimerase/dehydratase family protein (LOC_OS08G03570.1) = any of gene-LATHSAT_LOCUS30689, gene-LATHSAT_LOCUS1266
  Homologues of UDP-glucuronate 4-epimerase (LOC_OS03G14540.1) = any of gene-LATHSAT_LOCUS10192, gene-LATHSAT_LOCUS27373
  Homologues of UEL-1 = any of gene-LATHSAT_LOCUS30689, gene-LATHSAT_LOCUS1266
Followed by: step 2

2. GDP-L-fucose synthase
Inputs: NADPH [cytosol] + GDP-4-dehydro-6-deoxy-D-mannose [cytoplasm]
Outputs: NADP+ [cytosol] + GDP-Fuc [cytosol]
Catalysed by: Homologues of synthase (LOC_OS06G44270.1) [cytosol], GDP-L-fucose synthase activity (EC 1.1.1.271)
Where:
  GDP-Fuc = GDP-L-fucose
  Homologues of synthase (LOC_OS06G44270.1) = any of gene-LATHSAT_LOCUS10923, gene-LATHSAT_LOCUS10961

Members (11): gene-LATHSAT_LOCUS10192, gene-LATHSAT_LOCUS10923, gene-LATHSAT_LOCUS10961, gene-LATHSAT_LOCUS1266, gene-LATHSAT_LOCUS17578, gene-LATHSAT_LOCUS20183, gene-LATHSAT_LOCUS21239, gene-LATHSAT_LOCUS22895, gene-LATHSAT_LOCUS27373, gene-LATHSAT_LOCUS30689, gene-LATHSAT_LOCUS9032

These steps make up the pathway: GDP-L-fucose biosynthesis I (from GDP-D-mannose)
Plant Reactome R-LST-1119620

Part of: Carbohydrate metabolism